# Starch and sucrose metabolism - Pomacea canaliculata (golden apple snail)
KEGG pathway pcan00500
Organism: Pomacea canaliculata (golden apple snail) (Eukaryotes > Animals > other Protostomes > Mollusks)
The steps and any description are KEGG's general ones. This genome's genes are matched to them by orthology.
Class: Metabolism > Carbohydrate metabolism

Glycogen biosynthesis, glucose-1P => glycogen/starch (module M00854, complete in this genome)
(1) D-Glucose 1-phosphate => UDP-glucose. UTP + D-Glucose 1-phosphate <=> Diphosphate + UDP-glucose (R00289, EC 2.7.7.9). Catalysed by UTP--glucose-1-phosphate uridylyltransferase: 112571345.
(2) UDP-glucose => Amylose. UDP-glucose + Amylose <=> UDP + Amylose (R00292, EC 2.4.1.11). Catalysed by glycogen synthase: 112560175; glycogenin: 112554975.
(3) From the substrate of step 1: D-Glucose 1-phosphate => ADP-glucose. Reaction R00948. No gene is listed for this step.
(4) ADP-glucose => Amylose. Reaction R02421. No gene is listed for this step.
(5) Amylose <=> Starch (R02110, EC 2.4.1.18). Catalysed by 1,4-alpha-glucan branching enzyme: 112560285.

Glycogen degradation, glycogen => glucose-6P (module M00855, complete in this genome)
(1) Starch => D-Glucose 1-phosphate. Starch + Orthophosphate <=> Amylose + D-Glucose 1-phosphate (R02111, EC 2.4.1.1). Catalysed by glycogen phosphorylase: 112569930; glycogen debranching enzyme: 112573491.
(2) D-Glucose 1-phosphate <=> D-Glucose 6-phosphate (R08639, EC 5.4.2.2). Catalysed by phosphoglucomutase: 112574254.

Further reactions
- D-Glucose => D-Glucose 6-phosphate. ATP + D-Glucose <=> ADP + D-Glucose 6-phosphate (R00299, EC 2.7.1.1). Catalysed by hexokinase: 112565245, 112565246.
- D-Glucose 6-phosphate <=> D-Fructose 6-phosphate (R00771, EC 5.3.1.9). Catalysed by glucose-6-phosphate isomerase: 112576813.
- Cellobiose => D-Glucose. Cellobiose + H2O <=> 2 D-Glucose (R00306, EC 3.2.1.21). Catalysed by beta-glucosidase: 112565513, 112565724, 112565727, 112565728, 112565729, 112566136, 112566137.
- Cellulose => Cellodextrin. Cellulose + H2O <=> Cellulose + Cellodextrin (R11307, EC 3.2.1.4). Catalysed by endoglucanase: 112569160, 112557437, 112557675, 112557281, 112557282, 112556706, 112557954, 112557999, 112556357, 112557140, 112557141, 112558290, 112555813, 112557393, 112557394.
- Cellodextrin => Cellobiose + D-Glucose. Cellodextrin + (n-2) H2O <=> (n-2) D-Glucose + Cellobiose (R02887, EC 3.2.1.21). Catalysed by beta-glucosidase: 112565513, 112565724, 112565727, 112565728, 112565729, 112566136, 112566137.
- Cellodextrin <=> Cellobiose (R11308, EC 3.2.1.4). Catalysed by endoglucanase: 112569160, 112557437, 112557675, 112557281, 112557282, 112556706, 112557954, 112557999, 112556357, 112557140, 112557141, 112558290, 112555813, 112557393, 112557394.
- Starch => D-Glucose. Starch + H2O <=> D-Glucose + Starch (R01790, EC 3.2.1.3). Catalysed by maltase-glucoamylase: 112573691.
- Starch <=> Dextrin + Maltose (R02112, EC 3.2.1.1). Catalysed by alpha-amylase: 112573308, 112559275, 112559564, 112558630, 112574161, 112574162, 112559582.
- Maltose => D-Glucose. Maltose + H2O <=> 2 D-Glucose (R00028, EC 3.2.1.20). Catalysed by maltase-glucoamylase: 112573691.
- Dextrin => D-Glucose. Dextrin + H2O <=> D-Glucose + Dextrin (R01791, EC 3.2.1.3). Catalysed by maltase-glucoamylase: 112573691.
- Maltodextrin => Maltose. Maltodextrin + H2O <=> Maltose (R11262, EC 3.2.1.1). Catalysed by alpha-amylase: 112573308, 112559275, 112559564, 112558630, 112574161, 112574162, 112559582.
- Sucrose => D-Glucose + D-Fructose. Sucrose + H2O <=> D-Fructose + D-Glucose (R00801, EC 3.2.1.20). Catalysed by maltase-glucoamylase: 112573691.
- D-Fructose => D-Fructose 6-phosphate. ATP + D-Fructose <=> ADP + D-Fructose 6-phosphate (R00760, EC 2.7.1.1). Catalysed by hexokinase: 112565245, 112565246.
- beta-D-Glucoside => D-Glucose. beta-D-Glucoside + H2O <=> D-Glucose + ROH (R03527, EC 3.2.1.21). Catalysed by beta-glucosidase: 112565513, 112565724, 112565727, 112565728, 112565729, 112566136, 112566137.

Other genes on the map
- 112558872: phosphoglucomutase-2-like isoform X1 [K15779; EC 5.4.2.2, 5.4.2.7]

Modules complete in this genome
- Glycogen degradation, glycogen => glucose-6P (M00855)
- Glycogen biosynthesis, glucose-1P => glycogen/starch (M00854)
